Organism: Legionella shakespearei DSM 23087. Proteins placed by automatic annotation (unreviewed entries).

Member: 3-hydroxyisobutyrate dehydrogenase (EC 1.1.1.31). Genes: Lsha_1166 (A0A0W0Z028)
  3-hydroxy-2-methylpropanoate + NAD(+) = 2-methyl-3-oxopropanoate + NADH + H(+) [RHEA:17681]

Pathway: L-valine degradation (amino-acid degradation) in Legionella shakespearei DSM 23087.
